A KEGG organism pathway
Organism: Scyliorhinus torazame (cloudy catshark) (Eukaryotes > Animals > other Vertebrates > Cartilaginous fishes)
Derived from the reference map by orthology, which does not show that the pathway is active here.
Only part of this genome's gene assignments is listed here. (part 1 of 2)

[Genes]
  snw1 (140405151): SNW domain-containing protein 1 [K06063]
  ppie (140414069): peptidyl-prolyl isomerase E (cyclophilin E) [K09564; EC 5.2.1.8]
  ppih (140392514): peptidyl-prolyl isomerase H (cyclophilin H) [K09567; EC 5.2.1.8]
  prpf19 (140410130): pre-mRNA-processing factor 19 [K10599; EC 2.3.2.27]
  140410876: small nuclear ribonucleoprotein D3 [K11088]
  snrpa (140402435): U1 small nuclear ribonucleoprotein A [K11091]
  snrpa1 (140386453): U2 small nuclear ribonucleoprotein A' [K11092]
  snrnp70 (140403991): U1 small nuclear ribonucleoprotein 70kDa [K11093]
  snrpb2 (140396268): U2 small nuclear ribonucleoprotein B'' [K11094]
  snrpd2 (140402372): small nuclear ribonucleoprotein D2 [K11096]
  snrpf (140388166): small nuclear ribonucleoprotein F [K11098]
  lsm2 (140390560): U6 snRNA-associated Sm-like protein LSm2 [K12621]
  lsm3 (140388634): U6 snRNA-associated Sm-like protein LSm3 [K12622]
  140386928: U6 snRNA-associated Sm-like protein LSm5 [K12624]
  lsm6 (140408640): U6 snRNA-associated Sm-like protein LSm6 [K12625]
  lsm7 (140395149): U6 snRNA-associated Sm-like protein LSm7 [K12626]
  lsm8 (140396527): U6 snRNA-associated Sm-like protein LSm8 [K12627]
  prpf4 (140399066): U4/U6 small nuclear ribonucleoprotein PRP4 [K12662]
  hnrnpa3 (140391946): heterogeneous nuclear ribonucleoprotein A1/A3 [K12741]
  ddx46 (140427012): ATP-dependent RNA helicase DDX46/PRP5 [K12811; EC 5.6.2.7]
  140390380: ATP-dependent RNA helicase UAP56/SUB2 [K12812; EC 5.6.2.7]
  dhx38 (140430465): pre-mRNA-splicing factor ATP-dependent RNA helicase DHX38/PRP16 [K12815; EC 5.6.2.6]
  cdc40 (140411033): pre-mRNA-processing factor 17 [K12816]
  dhx8 (140398501): ATP-dependent RNA helicase DHX8/PRP22 [K12818; EC 5.6.2.6]
  dhx15 (140408790): pre-mRNA-splicing factor ATP-dependent RNA helicase DHX15/PRP43 [K12820; EC 5.6.2.6]
  140398947: RNA-binding protein 25 [K12822]
  sf3a1 (140405448): splicing factor 3A subunit 1 [K12825]
  sf3a3 (140417916): splicing factor 3A subunit 3 [K12827]
  sf3b1 (140392995): splicing factor 3B subunit 1 [K12828]
  sf3b3 (140430850): splicing factor 3B subunit 3 [K12830]
  140410579: pre-mRNA branch site protein p14 [K12833]
  phf5a (140403824): PHD finger-like domain-containing protein 5A [K12834]
  u2af1 (140427628): splicing factor U2AF 35 kDa subunit [K12836]
  smndc1 (140393258): survival of motor neuron-related-splicing factor 30 [K12839]
  rbm17 (140387834): splicing factor 45 [K12840]
  140394315: NHP2-like protein 1 [K12845]
  snrnp27 (140397030): U4/U6.U5 tri-snRNP-associated protein 3 [K12846]
  usp39 (140397018): U4/U6.U5 tri-snRNP-associated protein 2 [K12847]
  zmat2 (140427180): U4/U6.U5 tri-snRNP component SNU23 [K12848]
  prpf38a (140426302): pre-mRNA-splicing factor 38A [K12849]
  eftud2 (140398414): 116 kDa U5 small nuclear ribonucleoprotein component [K12852]
  snrnp200 (140396882): pre-mRNA-splicing helicase BRR2 [K12854; EC 5.6.2.6]
  prpf6 (140428428): pre-mRNA-processing factor 6 [K12855]
  prpf8 (140386811): pre-mRNA-processing factor 8 [K12856]
  ddx23 (140410159): ATP-dependent RNA helicase DDX23/PRP28 [K12858; EC 5.6.2.7]
  txnl4a (140385142): U5 snRNP protein, DIM1 family [K12859]
  cdc5l (140410680): pre-mRNA-splicing factor CDC5/CEF1 [K12860]
  bcas2 (140393927): pre-mRNA-splicing factor SPF27 [K12861]
  plrg1 (140408594): pleiotropic regulator 1 [K12862]
  cwc15 (140391673): protein CWC15 [K12863]
  ctnnbl1 (140428314): beta-catenin-like protein 1 [K12864]
  xab2 (140403281): pre-mRNA-splicing factor SYF1 [K12867]
  crnkl1 (140421141): crooked neck [K12869]
  isy1 (140388421): pre-mRNA-splicing factor ISY1 [K12870]
  rbm22 (140427161): pre-mRNA-splicing factor RBM22/SLT11 [K12872]
  bud31 (140394076): bud site selection protein 31 [K12873]
  aqr (140396188): intron-binding protein aquarius [K12874]
  magoh (140426362): protein mago nashi [K12877]
  thoc2 (140421166): THO complex subunit 2 [K12879]
  thoc3 (140426904): THO complex subunit 3 [K12880]
  ncbp1 (140429671): nuclear cap-binding protein subunit 1 [K12882]
  140389684: nuclear cap-binding protein subunit 2 [K12883]
  140386880: serine/arginine-rich splicing factor 1 [K12890]
  srsf3b (140393966): serine/arginine-rich splicing factor 3 [K12892]
  140403975: serine/arginine-rich splicing factor 3 [K12892]
  140420404: serine/arginine-rich splicing factor 7 [K12896]
  eif4a3 (140420399): ATP-dependent RNA helicase [K13025; EC 5.6.2.7]
  thoc7 (140388339): THO complex subunit 7 [K13176]
  140384971: U2 spliceosomal RNA [K14277]
  140387555: U2 spliceosomal RNA [K14277]
  140392189: U2 spliceosomal RNA [K14277]
  140394576: U2 spliceosomal RNA [K14277]
  140394577: U2 spliceosomal RNA [K14277]
  140394578: U2 spliceosomal RNA [K14277]
  140394579: U2 spliceosomal RNA [K14277]
  140394580: U2 spliceosomal RNA [K14277]
  140394582: U2 spliceosomal RNA [K14277]
  140394583: U2 spliceosomal RNA [K14277]
  140394585: U2 spliceosomal RNA [K14277]
  140394586: U2 spliceosomal RNA [K14277]
  140394587: U2 spliceosomal RNA [K14277]
  140394588: U2 spliceosomal RNA [K14277]
  140394589: U2 spliceosomal RNA [K14277]
  140394590: U2 spliceosomal RNA [K14277]
  140394591: U2 spliceosomal RNA [K14277]
  140394593: U2 spliceosomal RNA [K14277]
  140394594: U2 spliceosomal RNA [K14277]
  140394596: U2 spliceosomal RNA [K14277]
  140394598: U2 spliceosomal RNA [K14277]
  140394601: U2 spliceosomal RNA [K14277]
  140394602: U2 spliceosomal RNA [K14277]
  140394603: U2 spliceosomal RNA [K14277]
  140394604: U2 spliceosomal RNA [K14277]
  140394605: U2 spliceosomal RNA [K14277]
  140394606: U2 spliceosomal RNA [K14277]
  140394607: U2 spliceosomal RNA [K14277]
  140394608: U2 spliceosomal RNA [K14277]
  140394609: U2 spliceosomal RNA [K14277]
  140394610: U2 spliceosomal RNA [K14277]
  140394611: U2 spliceosomal RNA [K14277]
  140394612: U2 spliceosomal RNA [K14277]
  140394613: U2 spliceosomal RNA [K14277]
  140394614: U2 spliceosomal RNA [K14277]
  140394615: U2 spliceosomal RNA [K14277]
  140394625: U2 spliceosomal RNA [K14277]
  140394647: U2 spliceosomal RNA [K14277]
  140394664: U2 spliceosomal RNA [K14277]
  140394665: U2 spliceosomal RNA [K14277]
  140394666: U2 spliceosomal RNA [K14277]
  140394667: U2 spliceosomal RNA [K14277]
  140394668: U2 spliceosomal RNA [K14277]
  140394679: U2 spliceosomal RNA [K14277]
  140394680: U2 spliceosomal RNA [K14277]
  140394681: U2 spliceosomal RNA [K14277]
  140394682: U2 spliceosomal RNA [K14277]
  140394683: U2 spliceosomal RNA [K14277]
  140394685: U2 spliceosomal RNA [K14277]
  140394686: U2 spliceosomal RNA [K14277]
  140394687: U2 spliceosomal RNA [K14277]
  140394688: U2 spliceosomal RNA [K14277]
  140394689: U2 spliceosomal RNA [K14277]
  140394690: U2 spliceosomal RNA [K14277]
  140394691: U2 spliceosomal RNA [K14277]
  140394692: U2 spliceosomal RNA [K14277]
  140394693: U2 spliceosomal RNA [K14277]
  140394694: U2 spliceosomal RNA [K14277]
  140394695: U2 spliceosomal RNA [K14277]
  140394696: U2 spliceosomal RNA [K14277]
  140394697: U2 spliceosomal RNA [K14277]
  140394698: U2 spliceosomal RNA [K14277]
  140394699: U2 spliceosomal RNA [K14277]
  140394700: U2 spliceosomal RNA [K14277]
  140394701: U2 spliceosomal RNA [K14277]
  140395807: U2 spliceosomal RNA [K14277]
  140395819: U2 spliceosomal RNA [K14277]
  140396668: U2 spliceosomal RNA [K14277]
  140396669: U2 spliceosomal RNA [K14277]
  140396670: U2 spliceosomal RNA [K14277]
  140396671: U2 spliceosomal RNA [K14277]
  140396672: U2 spliceosomal RNA [K14277]
  140396677: U2 spliceosomal RNA [K14277]
  140396695: U2 spliceosomal RNA [K14277]
  140396696: U2 spliceosomal RNA [K14277]
  140397095: U2 spliceosomal RNA [K14277]
  140397096: U2 spliceosomal RNA [K14277]
  140397097: U2 spliceosomal RNA [K14277]
  140397098: U2 spliceosomal RNA [K14277]
  140397099: U2 spliceosomal RNA [K14277]
  140397100: U2 spliceosomal RNA [K14277]
  140397101: U2 spliceosomal RNA [K14277]
  140397102: U2 spliceosomal RNA [K14277]
  140397103: U2 spliceosomal RNA [K14277]
  140397104: U2 spliceosomal RNA [K14277]
  140397105: U2 spliceosomal RNA [K14277]
  140397106: U2 spliceosomal RNA [K14277]
  140397107: U2 spliceosomal RNA [K14277]
  140397108: U2 spliceosomal RNA [K14277]
  140397109: U2 spliceosomal RNA [K14277]
  140397110: U2 spliceosomal RNA [K14277]
  140397111: U2 spliceosomal RNA [K14277]
  140397112: U2 spliceosomal RNA [K14277]
  140397113: U2 spliceosomal RNA [K14277]
  140397114: U2 spliceosomal RNA [K14277]
  140397115: U2 spliceosomal RNA [K14277]
  140397117: U2 spliceosomal RNA [K14277]
  140397118: U2 spliceosomal RNA [K14277]
  140397120: U2 spliceosomal RNA [K14277]
  140397123: U2 spliceosomal RNA [K14277]
  140397131: U2 spliceosomal RNA [K14277]
  140397132: U2 spliceosomal RNA [K14277]
  140397133: U2 spliceosomal RNA [K14277]
  140397134: U2 spliceosomal RNA [K14277]
  140397135: U2 spliceosomal RNA [K14277]
  140397144: U2 spliceosomal RNA [K14277]
  140397145: U2 spliceosomal RNA [K14277]
  140397146: U2 spliceosomal RNA [K14277]
  140397147: U2 spliceosomal RNA [K14277]
  140397148: U2 spliceosomal RNA [K14277]
  140397150: U2 spliceosomal RNA [K14277]
  140397151: U2 spliceosomal RNA [K14277]
  140397153: U2 spliceosomal RNA [K14277]
  140397154: U2 spliceosomal RNA [K14277]
  140397159: U2 spliceosomal RNA [K14277]
  140397160: U2 spliceosomal RNA [K14277]
  140397161: U2 spliceosomal RNA [K14277]
  140397162: U2 spliceosomal RNA [K14277]
  140397164: U2 spliceosomal RNA [K14277]
  140397165: U2 spliceosomal RNA [K14277]
  140397166: U2 spliceosomal RNA [K14277]
  140397167: U2 spliceosomal RNA [K14277]
  140397169: U2 spliceosomal RNA [K14277]
  140397170: U2 spliceosomal RNA [K14277]
  140397171: U2 spliceosomal RNA [K14277]
  140397172: U2 spliceosomal RNA [K14277]
  140397173: U2 spliceosomal RNA [K14277]
  140397174: U2 spliceosomal RNA [K14277]
  140397175: U2 spliceosomal RNA [K14277]
  140397180: U2 spliceosomal RNA [K14277]
  140397181: U2 spliceosomal RNA [K14277]
  140397182: U2 spliceosomal RNA [K14277]
  140397183: U2 spliceosomal RNA [K14277]
  140397184: U2 spliceosomal RNA [K14277]
  140397187: U2 spliceosomal RNA [K14277]
  140397188: U2 spliceosomal RNA [K14277]
  140397191: U2 spliceosomal RNA [K14277]
  140397193: U2 spliceosomal RNA [K14277]
  140397194: U2 spliceosomal RNA [K14277]
  140397203: U2 spliceosomal RNA [K14277]
  140397204: U2 spliceosomal RNA [K14277]
  140397205: U2 spliceosomal RNA [K14277]
  140397206: U2 spliceosomal RNA [K14277]
  140397207: U2 spliceosomal RNA [K14277]
  140397209: U2 spliceosomal RNA [K14277]
  140397210: U2 spliceosomal RNA [K14277]
  140397212: U2 spliceosomal RNA [K14277]
  140397215: U2 spliceosomal RNA [K14277]
  140397216: U2 spliceosomal RNA [K14277]
  140397217: U2 spliceosomal RNA [K14277]
  140397219: U2 spliceosomal RNA [K14277]
  140397220: U2 spliceosomal RNA [K14277]
  140397221: U2 spliceosomal RNA [K14277]
  140397222: U2 spliceosomal RNA [K14277]
  140397223: U2 spliceosomal RNA [K14277]
  140397224: U2 spliceosomal RNA [K14277]
  140397225: U2 spliceosomal RNA [K14277]
  140397228: U2 spliceosomal RNA [K14277]
  140397232: U2 spliceosomal RNA [K14277]
  140397233: U2 spliceosomal RNA [K14277]
  140397234: U2 spliceosomal RNA [K14277]
  140397238: U2 spliceosomal RNA [K14277]
  140397239: U2 spliceosomal RNA [K14277]
  140397240: U2 spliceosomal RNA [K14277]
  140397241: U2 spliceosomal RNA [K14277]
  140397243: U2 spliceosomal RNA [K14277]
  140397244: U2 spliceosomal RNA [K14277]
  140397251: U2 spliceosomal RNA [K14277]
  140397254: U2 spliceosomal RNA [K14277]
  140397255: U2 spliceosomal RNA [K14277]
  140397258: U2 spliceosomal RNA [K14277]
  140397259: U2 spliceosomal RNA [K14277]
  140397260: U2 spliceosomal RNA [K14277]
  140397261: U2 spliceosomal RNA [K14277]
  140397263: U2 spliceosomal RNA [K14277]
  140397266: U2 spliceosomal RNA [K14277]
  140397267: U2 spliceosomal RNA [K14277]
  140397268: U2 spliceosomal RNA [K14277]
  140397270: U2 spliceosomal RNA [K14277]
  140397271: U2 spliceosomal RNA [K14277]
  140397273: U2 spliceosomal RNA [K14277]
  140397274: U2 spliceosomal RNA [K14277]
  140397275: U2 spliceosomal RNA [K14277]
  140397276: U2 spliceosomal RNA [K14277]
  140397277: U2 spliceosomal RNA [K14277]
  140397287: U2 spliceosomal RNA [K14277]
  140397291: U2 spliceosomal RNA [K14277]
  140397297: U2 spliceosomal RNA [K14277]
  140397300: U2 spliceosomal RNA [K14277]
  140397301: U2 spliceosomal RNA [K14277]
  140397303: U2 spliceosomal RNA [K14277]
  140397304: U2 spliceosomal RNA [K14277]
  140397305: U2 spliceosomal RNA [K14277]
  140397306: U2 spliceosomal RNA [K14277]
  140397309: U2 spliceosomal RNA [K14277]
  140397310: U2 spliceosomal RNA [K14277]
  140397311: U2 spliceosomal RNA [K14277]
  140397315: U2 spliceosomal RNA [K14277]
  140397317: U2 spliceosomal RNA [K14277]
  140397318: U2 spliceosomal RNA [K14277]
  140397319: U2 spliceosomal RNA [K14277]
  140397320: U2 spliceosomal RNA [K14277]
  140397322: U2 spliceosomal RNA [K14277]
  140397328: U2 spliceosomal RNA [K14277]
  140397331: U2 spliceosomal RNA [K14277]
  140397334: U2 spliceosomal RNA [K14277]
  140397337: U2 spliceosomal RNA [K14277]
  140397338: U2 spliceosomal RNA [K14277]
  140397339: U2 spliceosomal RNA [K14277]
  140397345: U2 spliceosomal RNA [K14277]
  140397354: U2 spliceosomal RNA [K14277]
  140397357: U2 spliceosomal RNA [K14277]
  140397358: U2 spliceosomal RNA [K14277]
  140397361: U2 spliceosomal RNA [K14277]
  140397363: U2 spliceosomal RNA [K14277]
  140397367: U2 spliceosomal RNA [K14277]
  140397369: U2 spliceosomal RNA [K14277]
  140397370: U2 spliceosomal RNA [K14277]
  140397371: U2 spliceosomal RNA [K14277]
  140397372: U2 spliceosomal RNA [K14277]
  140397374: U2 spliceosomal RNA [K14277]
  140397375: U2 spliceosomal RNA [K14277]
  140397379: U2 spliceosomal RNA [K14277]
  140397381: U2 spliceosomal RNA [K14277]
  140397382: U2 spliceosomal RNA [K14277]
  140397383: U2 spliceosomal RNA [K14277]
  140397384: U2 spliceosomal RNA [K14277]
  140397385: U2 spliceosomal RNA [K14277]
  140397386: U2 spliceosomal RNA [K14277]
  140397387: U2 spliceosomal RNA [K14277]
  140397389: U2 spliceosomal RNA [K14277]
  140397393: U2 spliceosomal RNA [K14277]
  140397394: U2 spliceosomal RNA [K14277]
  140397395: U2 spliceosomal RNA [K14277]
  140397396: U2 spliceosomal RNA [K14277]
  140397397: U2 spliceosomal RNA [K14277]
  140397400: U2 spliceosomal RNA [K14277]
  140397402: U2 spliceosomal RNA [K14277]
  140397403: U2 spliceosomal RNA [K14277]
  140397404: U2 spliceosomal RNA [K14277]
  140397405: U2 spliceosomal RNA [K14277]
  140397408: U2 spliceosomal RNA [K14277]
  140397414: U2 spliceosomal RNA [K14277]
  140397416: U2 spliceosomal RNA [K14277]
  140397428: U2 spliceosomal RNA [K14277]
  140397434: U2 spliceosomal RNA [K14277]
  140397435: U2 spliceosomal RNA [K14277]
  140397436: U2 spliceosomal RNA [K14277]
  140397437: U2 spliceosomal RNA [K14277]
  140397438: U2 spliceosomal RNA [K14277]
  140397439: U2 spliceosomal RNA [K14277]
  140397440: U2 spliceosomal RNA [K14277]
  140397441: U2 spliceosomal RNA [K14277]
  140397442: U2 spliceosomal RNA [K14277]
  140397444: U2 spliceosomal RNA [K14277]
  140397445: U2 spliceosomal RNA [K14277]
  140397446: U2 spliceosomal RNA [K14277]
  140397447: U2 spliceosomal RNA [K14277]
  140397448: U2 spliceosomal RNA [K14277]
  140397449: U2 spliceosomal RNA [K14277]
  140397450: U2 spliceosomal RNA [K14277]
  140397451: U2 spliceosomal RNA [K14277]
  140397452: U2 spliceosomal RNA [K14277]
  140397453: U2 spliceosomal RNA [K14277]
  140397455: U2 spliceosomal RNA [K14277]
  140397456: U2 spliceosomal RNA [K14277]
  140397457: U2 spliceosomal RNA [K14277]
  140397458: U2 spliceosomal RNA [K14277]
  140397459: U2 spliceosomal RNA [K14277]
  140397461: U2 spliceosomal RNA [K14277]
  140397462: U2 spliceosomal RNA [K14277]
  140397463: U2 spliceosomal RNA [K14277]
  140397464: U2 spliceosomal RNA [K14277]
  140397465: U2 spliceosomal RNA [K14277]
  140397466: U2 spliceosomal RNA [K14277]
  140397467: U2 spliceosomal RNA [K14277]
  140397468: U2 spliceosomal RNA [K14277]
  140397469: U2 spliceosomal RNA [K14277]
  140397470: U2 spliceosomal RNA [K14277]
  140397472: U2 spliceosomal RNA [K14277]
  140397473: U2 spliceosomal RNA [K14277]
  140397474: U2 spliceosomal RNA [K14277]
  140397475: U2 spliceosomal RNA [K14277]
  140397476: U2 spliceosomal RNA [K14277]
  140397477: U2 spliceosomal RNA [K14277]
  140397478: U2 spliceosomal RNA [K14277]
  140397479: U2 spliceosomal RNA [K14277]
  140397480: U2 spliceosomal RNA [K14277]
  140397481: U2 spliceosomal RNA [K14277]
  140397482: U2 spliceosomal RNA [K14277]
  140397483: U2 spliceosomal RNA [K14277]
  140397484: U2 spliceosomal RNA [K14277]
  140397485: U2 spliceosomal RNA [K14277]
  140397486: U2 spliceosomal RNA [K14277]
  140397487: U2 spliceosomal RNA [K14277]
  140397488: U2 spliceosomal RNA [K14277]
  140397489: U2 spliceosomal RNA [K14277]
  140397490: U2 spliceosomal RNA [K14277]
  140397491: U2 spliceosomal RNA [K14277]
  140397492: U2 spliceosomal RNA [K14277]
  140397493: U2 spliceosomal RNA [K14277]
  140397494: U2 spliceosomal RNA [K14277]
  140397495: U2 spliceosomal RNA [K14277]
  140397496: U2 spliceosomal RNA [K14277]
  140397498: U2 spliceosomal RNA [K14277]
  140397499: U2 spliceosomal RNA [K14277]
  140397500: U2 spliceosomal RNA [K14277]
  140397501: U2 spliceosomal RNA [K14277]
  140397502: U2 spliceosomal RNA [K14277]
  140397503: U2 spliceosomal RNA [K14277]
  140397504: U2 spliceosomal RNA [K14277]
  140397505: U2 spliceosomal RNA [K14277]
  140397506: U2 spliceosomal RNA [K14277]
  140397507: U2 spliceosomal RNA [K14277]
  140397508: U2 spliceosomal RNA [K14277]
  140397509: U2 spliceosomal RNA [K14277]
  140397510: U2 spliceosomal RNA [K14277]
  140397511: U2 spliceosomal RNA [K14277]
  140397512: U2 spliceosomal RNA [K14277]
  140397513: U2 spliceosomal RNA [K14277]
  140397514: U2 spliceosomal RNA [K14277]
  140397515: U2 spliceosomal RNA [K14277]
  140397516: U2 spliceosomal RNA [K14277]
  140397518: U2 spliceosomal RNA [K14277]
  140397519: U2 spliceosomal RNA [K14277]
  140397520: U2 spliceosomal RNA [K14277]
  140397521: U2 spliceosomal RNA [K14277]
  140397522: U2 spliceosomal RNA [K14277]
  140397523: U2 spliceosomal RNA [K14277]
  140397524: U2 spliceosomal RNA [K14277]
  140397525: U2 spliceosomal RNA [K14277]
  140397526: U2 spliceosomal RNA [K14277]
  140397527: U2 spliceosomal RNA [K14277]
  140397528: U2 spliceosomal RNA [K14277]
  140397529: U2 spliceosomal RNA [K14277]
  140397530: U2 spliceosomal RNA [K14277]
  140397531: U2 spliceosomal RNA [K14277]
  140397532: U2 spliceosomal RNA [K14277]
  140397533: U2 spliceosomal RNA [K14277]
  140397534: U2 spliceosomal RNA [K14277]
  140397535: U2 spliceosomal RNA [K14277]
  140397536: U2 spliceosomal RNA [K14277]
  140397537: U2 spliceosomal RNA [K14277]
  140397538: U2 spliceosomal RNA [K14277]
  140397539: U2 spliceosomal RNA [K14277]
  140397540: U2 spliceosomal RNA [K14277]
  140397541: U2 spliceosomal RNA [K14277]
  140397542: U2 spliceosomal RNA [K14277]
  140397543: U2 spliceosomal RNA [K14277]
  140397544: U2 spliceosomal RNA [K14277]
  140397545: U2 spliceosomal RNA [K14277]
  140397546: U2 spliceosomal RNA [K14277]
  140397547: U2 spliceosomal RNA [K14277]
  140397548: U2 spliceosomal RNA [K14277]
  140397549: U2 spliceosomal RNA [K14277]
  140397550: U2 spliceosomal RNA [K14277]
  140397551: U2 spliceosomal RNA [K14277]
  140397552: U2 spliceosomal RNA [K14277]
  140397554: U2 spliceosomal RNA [K14277]
  140397555: U2 spliceosomal RNA [K14277]
  140397556: U2 spliceosomal RNA [K14277]
  140397557: U2 spliceosomal RNA [K14277]
  140397558: U2 spliceosomal RNA [K14277]
  140397559: U2 spliceosomal RNA [K14277]
  140397560: U2 spliceosomal RNA [K14277]
  140397561: U2 spliceosomal RNA [K14277]
  140397562: U2 spliceosomal RNA [K14277]
  140397563: U2 spliceosomal RNA [K14277]
  140397564: U2 spliceosomal RNA [K14277]
  140397565: U2 spliceosomal RNA [K14277]
  140397566: U2 spliceosomal RNA [K14277]
  140397567: U2 spliceosomal RNA [K14277]
  140397568: U2 spliceosomal RNA [K14277]
  140397569: U2 spliceosomal RNA [K14277]
  140397570: U2 spliceosomal RNA [K14277]
  140397571: U2 spliceosomal RNA [K14277]
  140397572: U2 spliceosomal RNA [K14277]
  140397573: U2 spliceosomal RNA [K14277]
  140397574: U2 spliceosomal RNA [K14277]
  140397575: U2 spliceosomal RNA [K14277]
  140397576: U2 spliceosomal RNA [K14277]
  140397577: U2 spliceosomal RNA [K14277]
  140397578: U2 spliceosomal RNA [K14277]
  140397580: U2 spliceosomal RNA [K14277]
  140397581: U2 spliceosomal RNA [K14277]
  140397582: U2 spliceosomal RNA [K14277]
  140397583: U2 spliceosomal RNA [K14277]
  140397584: U2 spliceosomal RNA [K14277]
  140397585: U2 spliceosomal RNA [K14277]
  140397586: U2 spliceosomal RNA [K14277]
  140397587: U2 spliceosomal RNA [K14277]
  140397588: U2 spliceosomal RNA [K14277]
  140397589: U2 spliceosomal RNA [K14277]
  140397590: U2 spliceosomal RNA [K14277]
  140397591: U2 spliceosomal RNA [K14277]

The pathway described above: Spliceosome - Scyliorhinus torazame (cloudy catshark)
KEGG pathway stoz03040
Class: Genetic Information Processing > Transcription
